Exopolysaccharide biosynthesis - Candidatus Thiocaldithrix dubininis
KEGG pathway tdu00543
Organism: Candidatus Thiocaldithrix dubininis (Prokaryotes > Bacteria > other Gammaproteobacteria > Thiocaldithrix)
Genes are placed on KEGG's reference pathway by orthology. The organism may not use every step.
Class: Metabolism > Glycan biosynthesis and metabolism

[Genes]
QJT80_03655: undecaprenyl-phosphate glucose phosphotransferase [K03606; EC 2.7.8.31]
QJT80_01340: TDP-N-acetylfucosamine:lipid II N-acetylfucosaminyltransferase [K12582; EC 2.4.1.325]
cysE (QJT80_09800): serine O-acetyltransferase [K00640; EC 2.3.1.30]
QJT80_03690: oligosaccharide biosynthesis protein Alg14 [K25903]
QJT80_03685: glycosyltransferase [K25904]
